One subsystem of AGORA2 Lachnospiraceae nov ERR2221183, a genome-scale metabolic model of Lachnospiraceae nov ERR2221183, version 2.01: 7 reactions and 13 genes.
Reactions are grouped by the subsystem they have in other AGORA2 strains.

reaction | equation | compartment | EC | gene rule | PMID
N-acetyl-L,L-diaminopimelate deacetylase | Water + N6-Acetyl-LL-2,6-diaminoheptanedioate ⇌ LL-2,6-Diaminoheptanedioate + Acetate | cytoplasm | 3.5.1.47 | ERR2221183.contigs.RAST.CDS.2514 or ERR2221183.contigs.RAST.CDS.4907 or ERR2221183.contigs.RAST.CDS.3489 or ERR2221183.contigs.RAST.CDS.4908 or ERR2221183.contigs.RAST.CDS.3025 or ERR2221183.contigs.RAST.CDS.4112 | -
L,L-diaminopimelate aminotransferase | LL-2,6-Diaminoheptanedioate + 2-Oxoglutarate ⇌ L-glutamate + Water + proton + 2,3,4,5-Tetrahydrodipicolinate | cytoplasm | 2.6.1.83 | ERR2221183.contigs.RAST.CDS.4464 | -
diaminopimelate epimerase | LL-2,6-Diaminoheptanedioate ⇌ meso-2,6-Diaminoheptanedioate | cytoplasm | 5.1.1.7 | ERR2221183.contigs.RAST.CDS.4466 or ERR2221183.contigs.RAST.CDS.4469 | -
diaminopimelate decarboxylase | meso-2,6-Diaminoheptanedioate + proton → Carbon dioxide + L-lysine | cytoplasm | 4.1.1.20 | ERR2221183.contigs.RAST.CDS.4165 or ERR2221183.contigs.RAST.CDS.2229 | -
Lysine 2,3-aminomutase (EC 5.4.3.2) | L-lysine ⇌ (3S)-3,6-Diaminohexanoate | cytoplasm | 5.4.3.2 | ERR2221183.contigs.RAST.CDS.1342 | -
lysine decarboxylase | proton + L-lysine → 1,5-Diaminopentane + Carbon dioxide | cytoplasm | 4.1.1.18 | ERR2221183.contigs.RAST.CDS.3666 | -
L-2-Amino-6-oxopimelate conversion to 2,3,4,5-Tetrahydrodipicolinate (spontaneous) | L-2-Amino-6-oxopimelate → Water + proton + 2,3,4,5-Tetrahydrodipicolinate | cytoplasm | - | - | -

Subsystem: Lysine metabolism